Organism: Kriegella aquimaris. Proteins placed by automatic annotation (unreviewed entries).

Sub-pathway: D-ribose 5-phosphate from D-ribulose 5-phosphate (non-oxidative stage)
Step 1 of 1: ribose-5-phosphate isomerase (EC 5.3.1.6). Genes: rpiA (SAMN04488514_10772, A0A1G9S1X5)
  aldehydo-D-ribose 5-phosphate = D-ribulose 5-phosphate [RHEA:14657]

Sub-pathway: D-glyceraldehyde 3-phosphate and beta-D-fructose 6-phosphate from D-ribose 5-phosphate and D-xylulose 5-phosphate (non-oxidative stage)
Step 2 of 3: transaldolase (EC 2.2.1.2). Genes: tal (SAMN04488514_101811, A0A1G9K367)
  D-sedoheptulose 7-phosphate + D-glyceraldehyde 3-phosphate = D-erythrose 4-phosphate + beta-D-fructose 6-phosphate [RHEA:17053]

Sub-pathway: D-ribulose 5-phosphate from D-glucose 6-phosphate (oxidative stage)
Step 1 of 3: glucose-6-phosphate dehydrogenase (NADP(+)) (EC 1.1.1.49); glucose-6-phosphate dehydrogenase [NAD(P)(+)] (EC 1.1.1.363). Genes: zwf (SAMN04488514_101940, A0A1G9KCS9)
  D-glucose 6-phosphate + NADP(+) = 6-phospho-D-glucono-1,5-lactone + NADPH + H(+) [RHEA:15841]
Step 2 of 3: 6-phosphogluconolactonase (EC 3.1.1.31). Genes: pgl (SAMN04488514_101939, A0A1G9KDJ2)
  6-phospho-D-glucono-1,5-lactone + H2O = 6-phospho-D-gluconate + H(+) [RHEA:12556]
Step 3 of 3: phosphogluconate dehydrogenase (NADP(+)-dependent, decarboxylating) (EC 1.1.1.44). Genes: SAMN04488514_101941 (A0A1G9KC89)
  6-phospho-D-gluconate + NADP(+) = D-ribulose 5-phosphate + CO2 + NADPH [RHEA:10116]

Pathway: pentose phosphate pathway (carbohydrate degradation) in Kriegella aquimaris.
